# Cellular respiration > oxidative phosphorylation > ATP synthase complex > peripheral MF1 subcomplex

Organism: Vaccinium macrocarpon
Source: MapMan bin assignment (PLAZA 5.0)

Cellular respiration > oxidative phosphorylation > ATP synthase complex > peripheral MF1 subcomplex > subunit gamma (1):
vmacro17609

Cellular respiration > oxidative phosphorylation > ATP synthase complex > peripheral MF1 subcomplex > subunit delta/OSCP (2):
vmacro21185, vmacro13664

Cellular respiration > oxidative phosphorylation > ATP synthase complex > peripheral MF1 subcomplex > subunit delta_ (3):
- vmacro06864
- vmacro13530
- vmacro21075

Cellular respiration > oxidative phosphorylation > ATP synthase complex > peripheral MF1 subcomplex > subunit epsilon (1):
vmacro18761

Identifier: 2.4.6.2
Parent bin: Cellular respiration > oxidative phosphorylation > ATP synthase complex
Child terms with annotated genes: Cellular respiration > oxidative phosphorylation > ATP synthase complex > peripheral MF1 subcomplex > subunit gamma (1); Cellular respiration > oxidative phosphorylation > ATP synthase complex > peripheral MF1 subcomplex > subunit delta/OSCP (2); Cellular respiration > oxidative phosphorylation > ATP synthase complex > peripheral MF1 subcomplex > subunit delta_ (3); Cellular respiration > oxidative phosphorylation > ATP synthase complex > peripheral MF1 subcomplex > subunit epsilon (1)
